DNA replication - Billgrantia diversa
KEGG pathway hamc03030
Organism: Billgrantia diversa (Prokaryotes > Bacteria > other Gammaproteobacteria > Billgrantia)
The steps and any description are KEGG's general ones. This genome's genes are matched to them by orthology.
Class: Genetic Information Processing > Replication and repair

Genes:
HNO52_04355: 3'-5' exonuclease [K02342; EC 2.7.7.7]
HNO52_04865: 3'-5' exonuclease [K02342; EC 2.7.7.7]
dnaQ (HNO52_10150): (GenBank) DNA polymerase III subunit epsilon [K02342; EC 2.7.7.7]
HNO52_11995: DNA polymerase III subunit epsilon [K02342; EC 2.7.7.7]
dnaE (HNO52_02650): (GenBank) DNA polymerase III subunit alpha [K02337; EC 2.7.7.7]
dnaX (HNO52_07445): (GenBank) DNA polymerase III subunit gamma/tau [K02343; EC 2.7.7.7]
HNO52_07845: DNA polymerase III subunit delta' [K02341; EC 2.7.7.7]
HNO52_12700: DNA polymerase III subunit delta [K02340; EC 2.7.7.7]
HNO52_17750: DNA polymerase III subunit chi [K02339; EC 2.7.7.7]
dnaN (HNO52_00010): (GenBank) DNA polymerase III subunit beta [K02338; EC 2.7.7.7]
dnaB (HNO52_04560): (GenBank) replicative DNA helicase [K02314; EC 5.6.2.3]
HNO52_04780: DNA primase [K02316; EC 2.7.7.101]
ssb (HNO52_18235): (GenBank) single-stranded DNA-binding protein [K03111]
rnhA (HNO52_10145): (GenBank) ribonuclease HI [K03469; EC 3.1.26.4]
rnhB (HNO52_02645): (GenBank) ribonuclease HII [K03470; EC 3.1.26.4]
polA (HNO52_19290): (GenBank) DNA polymerase I [K02335; EC 2.7.7.7]
ligA (HNO52_03020): (GenBank) NAD-dependent DNA ligase LigA [K01972; EC 6.5.1.2]
